MapMan bin: Amino acid metabolism > degradation > arginine
Species: Actinidia chinensis
Database: MapMan bin assignment (PLAZA 5.0)
Identifier: 4.2.1
Parent bin: Amino acid metabolism > degradation
Child terms with annotated genes: Amino acid metabolism > degradation > arginine > arginase (1); Amino acid metabolism > degradation > arginine > urease (1); Amino acid metabolism > degradation > arginine > urease accessory protein activities (3)

Amino acid metabolism > degradation > arginine > arginase (1):
Actinidia12245

Amino acid metabolism > degradation > arginine > urease (1):
- Actinidia33250

Amino acid metabolism > degradation > arginine > urease accessory protein activities (3):
- Actinidia22421
- Actinidia07011
- Actinidia07685
